Organism: Astyanax mexicanus. Proteins placed by automatic annotation (unreviewed entries).

Member: protein-synthesizing GTPase (EC 3.6.5.3). Genes: GFM1 (W5L271)
  GTP + H2O = GDP + phosphate + H(+) [RHEA:19669]

Pathway: polypeptide chain elongation (protein biosynthesis) in Astyanax mexicanus.
